Selenocysteinyl-tRNA(Sec) biosynthesis in Crystallibacter crystallopoietes

Class: Aminoacyl-tRNA biosynthesis. Proteins placed by automatic annotation (unreviewed entries).

Sub-pathway: L-seryl-tRNA(Sec) from L-serine and tRNA(Sec)
Step 1 of 1: serine--tRNA ligase (EC 6.1.1.11). Genes: serS (SAMN04489742_1932, A0A1H1CI06)
  tRNA(Ser) + L-serine + ATP = L-seryl-tRNA(Ser) + AMP + diphosphate + H(+) [RHEA:12292]
  tRNA(Sec) + L-serine + ATP = L-seryl-tRNA(Sec) + AMP + diphosphate + H(+) [RHEA:42580]
